CTP biosynthesis via de novo pathway in Ochrobactrum soli

Class: Pyrimidine metabolism. Proteins placed by automatic annotation (unreviewed entries).

Sub-pathway: UDP from UMP (UMPK route)
Step 1 of 1: UMP kinase (EC 2.7.4.22). Genes: pyrH (HKX02_14770, A0A2P9HNB0)
  UMP + ATP = UDP + ADP [RHEA:24400]

Sub-pathway: CTP from UDP
Step 2 of 2: CTP synthase (glutamine hydrolyzing) (EC 6.3.4.2). Genes: pyrG (HKX02_14885, A0A849KMG7)
  UTP + L-glutamine + ATP + H2O = CTP + L-glutamate + ADP + phosphate + 2 H(+) [RHEA:26426]
  L-glutamine + H2O = L-glutamate + NH4(+) [RHEA:15889]
  UTP + NH4(+) + ATP = CTP + ADP + phosphate + 2 H(+) [RHEA:16597]
